Organism: Vibrio pectenicida. Proteins placed by automatic annotation (unreviewed entries).

Sub-pathway: acetoacetate and fumarate from L-phenylalanine
Step 1 of 6: phenylalanine 4-monooxygenase (EC 1.14.16.1). Genes: EJA03_15745 (A0A427U0L3)
  (6R)-L-erythro-5,6,7,8-tetrahydrobiopterin + L-phenylalanine + O2 = (4aS,6R)-4a-hydroxy-L-erythro-5,6,7,8-tetrahydrobiopterin + L-tyrosine [RHEA:20273]

Pathway: L-phenylalanine degradation (amino-acid degradation) in Vibrio pectenicida.
